EMBL GEMs Arenimonas malthae CC JY 1: Tyrosine metabolism
Organism: Arenimonas malthae CC JY 1
6 reactions and 4 genes.
The model file names no subsystems; reactions are grouped by the subsystem or pathway that their identifiers have in BiGG, VMH, KEGG or MetaCyc, so a group may be only a fragment of its pathway.

- 3-(4-Hydroxyphenyl)pyruvate + O2 → CO2 + Homogentisate in the cytosol. 4 Hydroxyphenylpyruvateoxygen oxidoreductase (EC 1.13.11.27), encoded by WP_043805012.1.
- O2 + Homogentisate → H+ + 4 Maleylacetoacetate in the cytosol. Homogentisateoxygen 1 2 oxidoreductase  decyclizing (EC 1.13.11.5), encoded by WP_043805011.1.
- 4 Maleylacetoacetate → 4 Fumarylacetoacetate in the cytosol. Maleylacetoacetate isomerase (EC 5.2.1.2), encoded by WP_043805006.1.
- H2O + 4 Fumarylacetoacetate → Acetoacetate + Fumarate + H+ in the cytosol. Fumarylacetoacetase (EC 3.7.1.2), no gene assigned.
- 5-Carboxymethyl-2-hydroxymuconate → 5-Carboxy-2-oxohept-3-enedioate in the cytosol. 5 carboxymethyl 2 hydroxymuconate delta isomerase (EC 5.3.3.10), no gene assigned.
- 2-Hydroxyhepta-2-4-dienedioate ⇌ 2-Oxohept-3-ene-1,7-dioate in the cytosol. 2-hydroxyhepta-2,4-diene-1,7-dioate isomerase, encoded by WP_043803743.1.

Genes: WP_043805012.1, WP_043805011.1, WP_043803743.1, WP_043805006.1